Organism: Ananas comosus
Source: PineappleCyc enzyme list, placed on PMN pathways by enzyme name (computationally predicted pathway/genome database)

Steps:
1. glycine + a tetrahydrofolate + NAD+ => a 5,10-methylenetetrahydrofolate + ammonium + CO2 + NADH (EC 1.4.1.27)
   enzyme: gcv system, encoded by Aco008361
2. glycine + a 5,10-methylenetetrahydrofolate + H2O <=> L-serine + a tetrahydrofolate (EC 2.1.2.1)
   enzyme: 5,10-methylenetetrahydrofolate:glycine hydroxymethyltransferase, encoded by Aco022206, Aco003268, Aco015835, Aco011251, Aco013317
3. L-serine => pyruvate + ammonium (EC 4.3.1.17)
   enzyme: L-serine deaminase, encoded by Aco019609

Genes (7): Aco008361, Aco022206, Aco003268, Aco015835, Aco011251, Aco013317, Aco019609

Pathway name: glycine degradation

Identifier: PWY0-1608
Pathway class: Glycine Degradation
Evidence in the reference record: experimental
